Organism: Halogeometricum rufum. Proteins placed by automatic annotation (unreviewed entries).

Sub-pathway: adenosylcobalamin from cob(II)yrinate a,c-diamide
Step 7 of 7: adenosylcobinamide-GDP ribazoletransferase (EC 2.7.8.26). Genes: cobS (SAMN04487947_0822, A0A1I6GAI2)
  alpha-ribazole 5'-phosphate + adenosylcob(III)inamide-GDP = adenosylcob(III)alamin 5'-phosphate + GMP + H(+) [RHEA:23560]
  alpha-ribazole + adenosylcob(III)inamide-GDP = adenosylcob(III)alamin + GMP + H(+) [RHEA:16049]

Not placed at a step:
Other members. Genes: cobD (SAMN04487947_0821, A0A1I6GAA1), cobQ (SAMN04487947_0830, A0A1I6GAG8)

Pathway: adenosylcobalamin biosynthesis (cofactor biosynthesis) in Halogeometricum rufum.
